Pathway: ABC transporters - Thomasclavelia spiroformis
KEGG pathway tsf02010
Organism: Thomasclavelia spiroformis (Prokaryotes > Bacteria > other Bacillota > Thomasclavelia)
The steps and any description are KEGG's general ones. This genome's genes are matched to them by orthology.
Class: Environmental Information Processing > Membrane transport

The ATP-binding cassette (ABC) transporters form one of the largest known protein families, and are widespread in bacteria, archaea, and eukaryotes. They couple ATP hydrolysis to active transport of a wide variety of substrates such as ions, sugars, lipids, sterols, peptides, proteins, and drugs. The structure of a prokaryotic ABC transporter usually consists of three components; typically two integral membrane proteins each having six transmembrane segments, two peripheral proteins that bind and hydrolyze ATP, and a periplasmic (or lipoprotein) substrate-binding protein. Many of the genes for the three components form operons as in fact observed in many bacterial and archaeal genomes. On the other hand, in a typical eukaryotic ABC transporter, the membrane spanning protein and the ATP-binding protein are fused, forming a multi-domain protein with the membrane-spanning domain (MSD) and the nucleotide-binding domain (NBD).

## Interactions and regulation (reference wiring, genes placed by orthology)
* Key: -> activation, -| inhibition, => induced expression, =| repressed expression, --- binding, -+- dissociation, ..> indirect effect, -/- lost interaction, ... state change.
* Orthophosphate is linked to the complex of pstB + pstA + pstC + NQ543_10680 [pstS] (relation type not given)
* Lipopolysaccharide is linked to NQ543_00265 [wzm] (relation type not given)
* Teichoic acid is linked to the complex of NQ543_08400 [tagH] + NQ543_08405 [tagG] (relation type not given)
* Sodium cation is linked to the complex of NQ543_05615 [natA] + NQ543_05610 [natB] (relation type not given)
* Spermidine/Putrescine is linked to the complex of NQ543_08350 [potA] + NQ543_08345 [potB] + NQ543_08340 [potD] (relation type not given)
* Fe3+ is linked to the complex of NQ543_05525 [afuC] + NQ543_05530 [afuB] + NQ543_05535 [afuA] (relation type not given)
* Bacitracin is linked to the complex of NQ543_03860 [bceA] + NQ543_03865 [bceB] (relation type not given)
* L-Arginine/L-Lysine/L-Histidine is linked to the complex of NQ543_06470 [artP] + NQ543_06460 [artR] (relation type not given)
* L-Lysine is linked to the complex of NQ543_05365 [lysY]/NQ543_11865 [lysY] + NQ543_05360 [lysX1] (relation type not given)
* L-Valine/L-Leucine/L-Isoleucine is linked to the complex of NQ543_02840 [livF] + NQ543_02835 [livG] + NQ543_02830 [livM] + NQ543_02825 [livH] + NQ543_02820 [livK] (relation type not given)
* D-Methionine is linked to the complex of NQ543_05620 [metN] + NQ543_05625 [metI] + NQ543_05630 [metQ] (relation type not given)
* Oligopeptide is linked to the complex of NQ543_01885 [oppF] + NQ543_01880 [oppD] + NQ543_01875 [oppC] + NQ543_01870 [oppB] + NQ543_01890 [oppA] (relation type not given)
* AI-2/D-Ribose/D-Xylose is linked to NQ543_09885 [rbsB] (relation type not given)
* Biotin is linked to NQ543_01545 [bioY]/NQ543_09725 [bioY] (relation type not given)
* Biotin is linked to the complex of NQ543_09105 [ecfT]/NQ543_11295 [ecfT]/NQ543_11795 [ecfT] + NQ543_11305 [ecfA1] + NQ543_01545 [bioY]/NQ543_09725 [bioY] + NQ543_11300 [ecfA2] (relation type not given)

## Genes
* NQ543_05535: extracellular solute-binding protein [K02012]
* NQ543_05530: ABC transporter permease subunit [K02011]
* NQ543_05525: ABC transporter ATP-binding protein [K02010; EC 7.2.2.7]
* NQ543_08340: extracellular solute-binding protein [K11069]
* NQ543_08345: ABC transporter permease [K11071]
* NQ543_08350: ABC transporter ATP-binding protein [K11072; EC 7.6.2.11]
* NQ543_09885: sugar ABC transporter substrate-binding protein [K10439]
* NQ543_10680: phosphate ABC transporter substrate-binding protein [K02040]
* pstC (NQ543_10675): phosphate ABC transporter permease subunit PstC [K02037]
* pstA (NQ543_10670): phosphate ABC transporter permease PstA [K02038]
* pstB (NQ543_10665): phosphate ABC transporter ATP-binding protein PstB [K02036; EC 7.3.2.1]
* NQ543_06470: ABC transporter substrate-binding protein [K23059]
* NQ543_06460: amino acid ABC transporter ATP-binding protein [K23060; EC 7.4.2.1]
* NQ543_05360: amino acid ABC transporter permease [K17073]
* NQ543_05365: amino acid ABC transporter ATP-binding protein [K17076]
* NQ543_11865: amino acid ABC transporter ATP-binding protein [K17076]
* NQ543_02820: ABC transporter substrate-binding protein [K01999]
* NQ543_02825: branched-chain amino acid ABC transporter permease [K01997]
* NQ543_02830: branched-chain amino acid ABC transporter permease [K01998]
* NQ543_02835: ABC transporter ATP-binding protein [K01995]
* NQ543_02840: ABC transporter ATP-binding protein [K01996]
* NQ543_05630: MetQ/NlpA family ABC transporter substrate-binding protein [K02073]
* NQ543_05625: ABC transporter permease [K02072]
* NQ543_05620: methionine ABC transporter ATP-binding protein [K02071]
* NQ543_01890: peptide ABC transporter substrate-binding protein [K15580]
* NQ543_01870: ABC transporter permease [K15581]
* NQ543_01875: ABC transporter permease [K15582]
* NQ543_01880: ABC transporter ATP-binding protein [K15583]
* NQ543_01885: dipeptide ABC transporter ATP-binding protein [K10823]
* NQ543_01545: biotin transporter BioY [K03523]
* NQ543_09725: biotin transporter BioY [K03523]
* NQ543_09105: energy-coupling factor transporter transmembrane protein EcfT [K16785]
* NQ543_11295: energy-coupling factor transporter transmembrane protein EcfT [K16785]
* NQ543_11795: energy-coupling factor transporter transmembrane protein EcfT [K16785]
* NQ543_11305: energy-coupling factor transporter ATPase [K16786; EC 7.-.-.-]
* NQ543_11300: energy-coupling factor transporter ATPase [K16787; EC 7.-.-.-]
* NQ543_00265: ABC transporter permease [K09690]
* NQ543_08405: ABC transporter permease [K09692]
* NQ543_08400: ATP-binding cassette domain-containing protein [K09693; EC 7.5.2.4]
* NQ543_05610: ABC transporter permease [K09696]
* NQ543_05615: ATP-binding cassette domain-containing protein [K09697; EC 7.2.2.4]
* NQ543_03865: ABC transporter permease [K11632]
* NQ543_03860: ABC transporter ATP-binding protein [K11631]
* ftsX (NQ543_08910): permease-like cell division protein FtsX [K09811]
* ftsE (NQ543_08915): cell division ATP-binding protein FtsE [K09812]
* NQ543_09395: ABC transporter ATP-binding protein [K16921]
* NQ543_00710: ABC transporter ATP-binding protein/permease [K18887]
* NQ543_03530: ABC transporter ATP-binding protein/permease [K18887]
* NQ543_06335: ABC transporter ATP-binding protein/permease [K18887]
* NQ543_11715: ABC transporter ATP-binding protein/permease [K18887]
* NQ543_00715: ABC transporter ATP-binding protein/permease [K18888]
* NQ543_03535: ABC transporter ATP-binding protein/permease [K18888]
* NQ543_06330: ABC transporter ATP-binding protein/permease [K18888]
* NQ543_09905: ABC transporter ATP-binding protein/permease [K18888]
* NQ543_11710: ABC transporter ATP-binding protein/permease [K18888]
* NQ543_03605: cysteine peptidase family C39 domain-containing protein [K20344]
* NQ543_09645: ABC-F type ribosomal protection protein [K19350]
